BMP2: predicted functional interactions
Reactome functional interaction network. Organism: Homo sapiens.

- BMP2 has a predicted functional interaction (classifier score) with BMP4 (0.88), BMP6 (0.89), BMP7 (0.91), NEO1 (0.91), TGFB2 (0.93).